Root angle formation: elongation and curvature response

Organism: Eucalyptus grandis
Source: Plant Reactome R-EGR-9916190; GO: gravitropism (GO:0009630)

Inferred computationally, by protein orthology, from the curated rice pathway; names of forms and residue numbers follow that pathway's proteins.

Parent pathway: Root gravitropism
Sub-pathways:
- Reactive oxygen species (ROS) homeostasis

Steps (the source gives no order; links and order are inferred where one step's product is used by another):

Reaction 1: transport of OsEGT2 from cytosol to nucleus
Equation: Homologues of OsEGT2 [cytosol] -> Homologues of OsEGT2 [nucleoplasm]
Where:
  Homologues of OsEGT2 = any of LOC104424658, LOC104434716
Followed by: step 2, step 3

Reaction 2: Interaction between OsEGT2 and OsGXM
Equation: Homologues of OsEGT2 + Homologues of OsGXM -> OsEGT2-OsGXM
Compartment: nucleoplasm
Where:
  Homologues of OsGXM = any of LOC104420017, LOC104449810
  OsEGT2-OsGXM = complex of Homologues of OsEGT2, Homologues of OsGXM

Reaction 3: Oligomerization of OsEGT2
Equation: 8 Homologues of OsEGT2 -> EGT2TF complex
Compartment: nucleoplasm
Where:
  EGT2TF complex = complex of 8 Homologues of OsEGT2

Reaction 4: phosphorylation of OsEGT2
Equation: Homologues of OsEGT2 + ATP -> ADP + Homologues of OsEGT2-Phosphorylated + H+
Compartment: cytosol
Enzyme or catalyst: CPK3 (LOC104421100) [plasma membrane], obsolete calcium-dependent protein kinase activity
Where:
  Homologues of OsEGT2-Phosphorylated = any of phospho-EUGRSUZ_K00654 (LOC104424658), phospho-EUGRSUZ_A01049 (LOC104434716)
  phospho-EUGRSUZ_K00654 (LOC104424658): with O-phospho-L-serine
  phospho-EUGRSUZ_A01049 (LOC104434716): with O-phospho-L-serine

Reaction 5: cell wall loosening by expansins
Equation: Cell Wall Martix [plant-type cell wall] -> XXXG xyloglucan [Golgi lumen] + (1,4-beta-D-glucan) [plant-type cell wall]
Enzyme or catalyst: Homologues of OsEXPA3 [extracellular region], structural constituent of cell wall
Where:
  XXXG xyloglucan = XXXG xylogulcan
  Homologues of OsEXPA3 = any of OsEXPA3 (LOC104434186), OsEXPA3 (EUGRSUZ_A00988)

Participating genes (sub-pathways included) (28): EUGRSUZ_A00988, EUGRSUZ_E04120, EUGRSUZ_E041212, EUGRSUZ_L017712, LOC104415501, LOC104415579, LOC104420017, LOC104420993, LOC104421100, LOC104424304, LOC104424658, LOC104430936, LOC104432832, LOC104434050, LOC104434186, LOC104434716, LOC104435850, LOC104436388, LOC104437647, LOC104437651, LOC104437652, LOC104443936, LOC104445533, LOC104445538, LOC104445539, LOC104449810, LOC104450243, LOC104454016
Oryza sativa Japonica Group genes: CPK13, CPK5, RBOHE, RBOHF